alpha-Linolenic acid metabolism - Halopseudomonas maritima
KEGG pathway harr00592
Organism: Halopseudomonas maritima (Prokaryotes > Bacteria > other Gammaproteobacteria > Halopseudomonas)
Genes are placed on KEGG's reference pathway by orthology. The organism may not use every step.
Class: Metabolism > Lipid metabolism

[Reactions]
* 3-Oxo-OPC8-CoA => OPC6-CoA. OPC6-CoA + Acetyl-CoA <=> CoA + 3-Oxo-OPC8-CoA (R07891, EC 2.3.1.16). Catalysed by acetyl-CoA acyltransferase: HV822_03095, HV822_07835, HV822_15420, fadA (HV822_15955), HV822_17670, HV822_17700.
* 3-Oxo-OPC6-CoA => OPC4-CoA. OPC4-CoA + Acetyl-CoA <=> CoA + 3-Oxo-OPC6-CoA (R07895, EC 2.3.1.16). Catalysed by acetyl-CoA acyltransferase: HV822_03095, HV822_07835, HV822_15420, fadA, HV822_17670, HV822_17700.
* 3-Oxo-OPC4-CoA => (+)-7-Isojasmonic acid CoA. (+)-7-Isojasmonic acid CoA + Acetyl-CoA <=> CoA + 3-Oxo-OPC4-CoA (R07899, EC 2.3.1.16). Catalysed by acetyl-CoA acyltransferase: HV822_03095, HV822_07835, HV822_15420, fadA, HV822_17670, HV822_17700.
